Glutamate metabolism in Acidihalobacter prosperus DSM 5130
Subsystem of EMBL GEMs Acidihalobacter prosperus DSM 5130, a genome-scale metabolic model of Acidihalobacter prosperus DSM 5130. It holds 3 reactions and 6 genes.
The model file names no subsystems; reactions are grouped by the subsystem or pathway that their identifiers have in BiGG, VMH, KEGG or MetaCyc, so a group may be only a fragment of its pathway.

reaction | equation | compartment | EC | gene rule | PMID
GLNS: Glutamine synthetase | ATP + L-Glutamate + Ammonium => ADP + L-Glutamine + H+ + Phosphate | cytosol | 6.3.1.2 | WP_038088101.1 or WP_038091367.1 | -
GLUSy: Glutamate synthase (NADPH) | 2-Oxoglutarate + L-Glutamine + H+ + NADPH => 2 L-Glutamate + NADP+ | cytosol | 1.4.1.13 | WP_065089701.1 and WP_065089704.1 | -
GLUDC: Glutamate Decarboxylase | L-Glutamate + H+ => 4-Aminobutanoate + CO2 | cytosol | 4.1.1.15 | WP_038090467.1 or WP_065089823.1 | -